Organism: Parahoeflea halophila. Proteins placed by automatic annotation (unreviewed entries).

Sub-pathway: succinyl-CoA from propanoyl-CoA
Step 1 of 3: propionyl-CoA carboxylase (EC 6.4.1.3). Genes: SAMN05877838_2944 (A0A286ID19)
  propanoyl-CoA + hydrogencarbonate + ATP = (S)-methylmalonyl-CoA + ADP + phosphate + H(+) [RHEA:23720]

Pathway: propanoyl-CoA degradation (metabolic intermediate metabolism) in Parahoeflea halophila.
